Organism: Dendrobium catenatum. Proteins placed by automatic annotation (unreviewed entries).

Member: ferredoxin--NADP(+) reductase (EC 1.18.1.2). Genes: PETH (MA16_Dca015117, A0A2I0VMF5), MA16_Dca012180 (A0A2I0VPW9)
  2 reduced [2Fe-2S]-[ferredoxin] + NADP(+) + H(+) = 2 oxidized [2Fe-2S]-[ferredoxin] + NADPH [RHEA:20125]
Other members. Genes: MA16_Dca017006 (A0A2I0XEX0)

Pathway: photosynthesis (energy metabolism) in Dendrobium catenatum.
